Organism: Pantoea vagans. Proteins placed by automatic annotation (unreviewed entries).

Member: pyruvate, water dikinase (EC 2.7.9.2). Genes: LK04_10375 (A0A0U3TJ45)
  pyruvate + ATP + H2O = phosphoenolpyruvate + AMP + phosphate + 2 H(+) [RHEA:11364]
Member: glucose-6-phosphate isomerase (EC 5.3.1.9). Genes: pgi (LK04_17605, A0A0U3V5T6)
  alpha-D-glucose 6-phosphate = beta-D-fructose 6-phosphate [RHEA:11816]
Member: triose-phosphate isomerase (EC 5.3.1.1). Genes: tpiA (LK04_19530, A0A0U3K4A2), LK04_09090 (A0A0U3TBX7)
  D-glyceraldehyde 3-phosphate = dihydroxyacetone phosphate [RHEA:18585]
Member: phosphoenolpyruvate carboxykinase (ATP) (EC 4.1.1.49). Genes: pckA (LK04_00570, A0A0U3KQH2)
  oxaloacetate + ATP = phosphoenolpyruvate + ADP + CO2 [RHEA:18617]

Pathway: gluconeogenesis (carbohydrate biosynthesis) in Pantoea vagans.
